Mycoplasma capricolum subsp. capricolum 4146

Carbohydrate-active enzymes of this genome, by CAZy family (locus or protein name [GenBank protein]).
Taxonomy ID: 40479
Lineage: cellular organisms; Bacteria; Bacillati; Mycoplasmatota; Mollicutes; Mycoplasmatales; Mycoplasmataceae; Mycoplasma; Mycoplasma mycoides group; Mycoplasma capricolum
Glycoside Hydrolases (GH) in 5 proteins; GlycosylTransferases (GT) in 2 proteins; Carbohydrate Esterases (CE) in 1 proteins; Carbohydrate-Binding Modules (CBM) in 2 proteins

GH13 (1): V2P40_03875 [XWT87563.1]
GH31 (1): V2P40_04005 [XWT87588.1]
GH65 (1): V2P40_03880 [XWT87564.1]
GT2 (1): V2P40_04475 [XWT87680.1]
GTnc (1): V2P40_01105 [XWT87937.1]
CE9 (1): V2P40_02760 (NagA) [XWT87353.1]
CBM34+GH13 (2): V2P40_03915 [XWT87570.1]; V2P40_03910 [XWT88207.1]